Pathway: Ribosome - Trichosporon asahii var. asahii
KEGG pathway tasa03010
Organism: Trichosporon asahii var. asahii (Eukaryotes > Fungi > Basidiomycetes > Tremellomycetes)
Projected from a reference pathway through KEGG orthologs, so not all of it need apply to this organism.
Class: Genetic Information Processing > Translation

[Genes]
  A1Q1_02150: 40S ribosomal protein S0 [K02998]
  A1Q1_01340: ribosomal protein S2 [K02981]
  A1Q1_05636: ribosomal protein S3 [K02985]
  A1Q1_07988: 40s ribosomal protein s3ae-a (s1-a) [K02984]
  A1Q1_04556: hypothetical protein [K02987]
  A1Q1_03502: 40S ribosomal protein s5-1 [K02989]
  A1Q1_07639: hypothetical protein [K02991]
  A1Q1_08263: hypothetical protein [K02993]
  A1Q1_01330: 40S ribosomal protein S8 [K02995]
  A1Q1_01985: 40S ribosomal protein S9-A [K02997]
  A1Q1_06166: 40s ribosomal protein s10 [K02947]
  A1Q1_07543: ribosomal protein S11 [K02949]
  A1Q1_06715: 40S ribosomal protein S12 [K02951]
  A1Q1_07640: ribosomal protein S13 [K02953]
  A1Q1_07319: putative 40S ribosomal protein RPS14 [K02955]
  A1Q1_04324: 40s ribosomal protein s15 [K02958]
  A1Q1_08088: ribosomal protein 22 of the small subunit [K02957]
  A1Q1_08124: hypothetical protein [K02960]
  A1Q1_01151: hypothetical protein [K02962]
  A1Q1_04890: ribosomal protein S18 [K02964]
  A1Q1_02751: ribosomal protein S19 [K02966]
  A1Q1_04226: ribosomal protein S20 [K02969]
  A1Q1_01926: ribosomal protein s21 [K02971]
  A1Q1_06017: 40s ribosomal protein s23 [K02973]
  A1Q1_02133: DEAH box polypeptide 36 [K02974]
  A1Q1_07613: ribosomal protein [K02975]
  A1Q1_06514: hypothetical protein [K02976]
  A1Q1_03654: 40s ribosomal protein s27 [K02978]
  A1Q1_01635: ubiquitin fusion protein [K02977]
  A1Q1_05257: hypothetical protein [K02983]
  A1Q1_03413: G protein beta subunit-like protein Rkp1 [K14753]
  A1Q1_01619: ribosomal protein [K02967]
  A1Q1_07982: nam9 protein, precursor [K02986]
  A1Q1_01826: 30s ribosomal protein s5 [K02988]
  A1Q1_04153: hypothetical protein [K02992]
  A1Q1_04292: ribosomal protein of the small subunit, Mrps8p [K02994]
  A1Q1_01747: hypothetical protein [K02996]
  A1Q1_06147: ribosomal protein [K02946]
  A1Q1_06958: hypothetical protein [K02948]
  A1Q1_01354: ribosomal protein S12 [K02950]
  A1Q1_00796: hypothetical protein [K02952]
  A1Q1_02775: structural constituent of ribosome [K02956]
  A1Q1_00365: ribosomal protein s24 [K02959]
  A1Q1_07074: hypothetical protein [K02961]
  A1Q1_02709: 30S ribosomal protein S18 [K02963]
  A1Q1_01238: hypothetical protein [K17402]
  A1Q1_05684: carrier protein [K17408]
  A1Q1_06937: hypothetical protein [K17411]
  A1Q1_04798: hypothetical protein [K17413]
  A1Q1_05688: hypothetical protein [K27290]
  A1Q1_07355: hypothetical protein [K17417]
  A1Q1_04682: large subunit ribosomal protein L3 [K02925]
  A1Q1_06119: Ras2 [K02930]
  A1Q1_02739: 60S ribosomal protein l5-b [K02932]
  A1Q1_04372: structural constituent of ribosome [K02934]
  A1Q1_04959: 60s ribosomal protein l7 [K02937]
  A1Q1_05558: ribosomal protein L7Ae [K02936]
  A1Q1_07258: protein component of the large (60S) ribosomal subunit, Rpl2bp [K02938]
  A1Q1_06549: 60s ribosomal protein l9 [K02940]
  A1Q1_00717: ribosomal L10 protein [K02866]
  A1Q1_03954: 60s ribosomal protein l1-a (l10a) [K02865]
  A1Q1_02205: 60s ribosomal protein l11 [K02868]
  A1Q1_08287: hypothetical protein [K02870]
  A1Q1_02140: ribosomal protein L13 [K02873]
  A1Q1_02267: structural constituent of ribosome [K02872]
  A1Q1_06130: ribosomal protein [K02875]
  A1Q1_08286: structural constituent of ribosome [K02877]
  A1Q1_02026: 60s ribosomal protein L17 [K02880]
  A1Q1_01518: 60S ribosomal protein L18-B [K02883]
  A1Q1_06115: 60s ribosomal protein l20 (yl17) [K02882]
  A1Q1_08267: 60S ribosomal protein L19 [K02885]
  A1Q1_01987: 60s ribosomal protein l21-a [K02889]
  A1Q1_03508: 60s ribosomal protein l23 [K02894]
  A1Q1_02693: ribosomal protein [K02893]
  A1Q1_00782: 60S ribosomal protein L24 (L30) [K02896]
  A1Q1_02768: ribosomal large subunit biogenesis-related protein [K02896]
  A1Q1_07551: structural constituent of ribosome [K02898]
  A1Q1_03188: 60s ribosomal protein l27 [K02901]
  A1Q1_07485: structural constituent of ribosome [K02900]
  A1Q1_07108: 60s ribosomal protein [K02903]
  A1Q1_05618: 60S ribosomal protein l30-1 (l32) [K02908]
  A1Q1_07703: hypothetical protein [K02910]
  A1Q1_02265: protein component of the large (60S) ribosomal subunit, Rpl32p [K02912]
  A1Q1_05254: 60s ribosomal protein l34-b [K02915]
  A1Q1_03200: ribosomal protein L35 [K02918]
  A1Q1_05843: 60s ribosomal protein l33-b [K02917]
  A1Q1_01653: 60S ribosomal protein L36 [K02920]
  A1Q1_02738: protein component of the large (60S) ribosomal subunit, Rpl37ap [K02922]
  A1Q1_00251: 60s ribosomal protein l37a [K02921]
  A1Q1_05557: hypothetical protein [K02923]
  A1Q1_00721: ubiquitin [K02927]
  A1Q1_00866: hypothetical protein [K02929]
  A1Q1_01229: 60S acidic ribosomal protein [K02941]
  A1Q1_04963: 60S acidic ribosomal protein P1 [K02942]
  A1Q1_01828: hypothetical protein [K02943]
  A1Q1_06291: ribosomal protein L1 [K02863]
  A1Q1_00776: ribosomal protein L2 [K02886]
  A1Q1_07423: ribosomal large subunit assembly and maintenance-related protein [K02906]
  A1Q1_08123: hypothetical protein [K02926]
  A1Q1_03934: 60s ribosomal protein l7, precursor [K02931]
  A1Q1_04076: ribosomal protein L6 [K02933]
  A1Q1_08308: hypothetical protein [K02864]
  A1Q1_06745: 60s ribosomal protein l19, precursor [K02867]
  A1Q1_00497: hypothetical protein [K02935]
  A1Q1_06728: ribosomal protein L23 [K02871]
  A1Q1_08103: hypothetical protein [K02876]
  A1Q1_02308: hypothetical protein [K02879]
  A1Q1_04157: 50s ribosomal protein l19 [K02884]
  A1Q1_07422: 50S ribosomal protein L22 [K02890]
  A1Q1_06108: hypothetical protein [K02892]
  A1Q1_01011: 60s ribosomal protein l27 [K02899]
  A1Q1_03931: hypothetical protein [K02902]
  A1Q1_04486: hypothetical protein [K02911]
  A1Q1_05815: hypothetical protein [K02914]
  A1Q1_05012: 50S ribosomal protein l36 [K02919]
  A1Q1_06405: hypothetical protein [K17421]
  A1Q1_02615: hypothetical protein [K17422]
  A1Q1_02577: hypothetical protein [K17424]
  A1Q1_05316: hypothetical protein [K17425; EC 3.1.26.-]
  A1Q1_07057: hypothetical protein [K17427]
  A1Q1_06264: hypothetical protein [K17428]
  A1Q1_01310: hypothetical protein [K17430]
  A1Q1_06355: 60S ribosomal protein l37, precursor (yml37) [K17435]
  A1Q1_07088: hypothetical protein [K15033; EC 3.1.1.29]
  A1Q1_05091: hypothetical protein [K17438]
  A1Q1_06032: hypothetical protein [K17439]
